Organism: Zea mays

Inferred computationally, by protein orthology, from the curated rice pathway; names of forms and residue numbers follow that pathway's proteins.

Steps (the source gives no order):

Step 1. isochorismate synthase, plastid stroma
Inputs: CRSM
Outputs: isochorismate
Compartment: plastid stroma
Catalysed by: LOC100275708, isochorismate synthase activity (EC 5.4.4.2)
Where:
  CRSM = chorismic acid
  isochorismate = isochorismic acid

Step 2. Phenylalanine ammonia-lyase
Inputs: L-Phe
Outputs: NH3 + trans-cinnamate
Compartment: cytosol
Catalysed by: phenylalanine ammonia-lyase, phenylalanine ammonia-lyase activity (EC 4.3.1.24)
Where:
  L-Phe = L-phenylalanine zwitterion
  trans-cinnamate = trans-cinnamic acid
  phenylalanine ammonia-lyase = any of LOC100384215, Homologues of phenylalanine ammonia-lyase (LOC_OS02G41680.1), LOC100281042, Homologues of phenylalanine ammonia-lyase (LOC_OS02G41630.1), Homologues of phenylalanine ammonia-lyase (LOC_OS02G41650.1), LOC109943525
  Homologues of phenylalanine ammonia-lyase (LOC_OS02G41680.1) = any of LOC103655990, Zm00001d029015, LOC100281532, Zm00001eb247650, LOC100381820
  Homologues of phenylalanine ammonia-lyase (LOC_OS02G41630.1) = any of LOC103653804, LOC542258
  Homologues of phenylalanine ammonia-lyase (LOC_OS02G41650.1) = any of LOC100285115, LOC100273579
Follows, from another pathway: aromatic amino acid transferase
Leads on, in another pathway, to: Trans-cinnamate 4-monooxygenase

Members (13): LOC100273579, LOC100275708, LOC100281042, LOC100281532, LOC100285115, LOC100381820, LOC100384215, LOC103653804, LOC103655990, LOC109943525, LOC542258, Zm00001d029015, Zm00001eb247650

Name of the pathway: Salicylate biosynthesis
Plant Reactome R-ZMA-1119261; GO: salicylic acid biosynthetic process (GO:0009697)

Parent pathway: Secondary metabolism